Siroheme biosynthesis in Pyramidobacter porci

Class: Porphyrin-containing compound metabolism. Proteins placed by automatic annotation (unreviewed entries).

Sub-pathway: sirohydrochlorin from precorrin-2
Step 1 of 1: precorrin-2 dehydrogenase (EC 1.3.1.76). Genes: cobK (FYJ74_03125, A0A6L5YA28)
  precorrin-2 + NAD(+) = sirohydrochlorin + NADH + 2 H(+) [RHEA:15613]
